A KEGG organism pathway
Organism: Paenibacillus psychroresistens (Prokaryotes > Bacteria > Bacilli > Paenibacillus)
Derived from the reference map by orthology, which does not show that the pathway is active here.

[Reaction sequence 1 (genes listed for only part of it)]
1. Triacylglycerol => 1,2-Diacyl-sn-glycerol. Triacylglycerol + H2O <=> 1,2-Diacyl-sn-glycerol + Fatty acid (R02250, EC 3.1.1.3). Catalysed by triacylglycerol lipase: EHS13_11705.
2. 1,2-Diacyl-sn-glycerol => 1-Acylglycerol. 1,2-Diacyl-sn-glycerol + H2O <=> 1-Acylglycerol + Fatty acid (R02687, EC 3.1.1.3). Catalysed by triacylglycerol lipase: EHS13_11705.
3. 1-Acylglycerol => Glycerol. Reaction R01351. No gene is listed for this step.

[Further reactions]
- 1-Acyl-sn-glycerol 3-phosphate => Phosphatidate. Phosphatidate + CoA <=> 1-Acyl-sn-glycerol 3-phosphate + Acyl-CoA (R02241, EC 2.3.1.51). Catalysed by 1-acyl-sn-glycerol-3-phosphate acyltransferase: EHS13_19445.
- Glycerol => sn-Glycerol 3-phosphate. ATP + Glycerol <=> ADP + sn-Glycerol 3-phosphate (R00847, EC 2.7.1.30). Catalysed by glycerol kinase: glpK (EHS13_31135).
- Acyl phosphate + sn-Glycerol 3-phosphate => 1-Acyl-sn-glycerol 3-phosphate. Acyl phosphate + sn-Glycerol 3-phosphate <=> 1-Acyl-sn-glycerol 3-phosphate + Orthophosphate (R12241, EC 2.3.1.275). Catalysed by acyl phosphate:glycerol-3-phosphate acyltransferase: plsY (EHS13_19415).
- 1,2-Diacyl-sn-glycerol => Phosphatidate. ATP + 1,2-Diacyl-sn-glycerol <=> ADP + Phosphatidate (R02240, EC 2.7.1.107). Catalysed by diacylglycerol kinase (ATP): EHS13_12970; diacylglycerol kinase (ATP): EHS13_04135, EHS13_27250.
- 1,2-Diacyl-sn-glycerol => 3-D-Glucosyl-1,2-diacylglycerol. UDP-glucose + 1,2-Diacyl-sn-glycerol <=> UDP + 3-D-Glucosyl-1,2-diacylglycerol (R02689, EC 2.4.1.315). Catalysed by processive 1,2-diacylglycerol beta-glucosyltransferase: EHS13_07490, EHS13_08100, EHS13_28425, EHS13_28490.
- 3-D-Glucosyl-1,2-diacylglycerol => Diglucosyldiacylglycerol. 3-D-Glucosyl-1,2-diacylglycerol + UDP-glucose <=> Diglucosyldiacylglycerol + UDP (R04377, EC 2.4.1.315). Catalysed by processive 1,2-diacylglycerol beta-glucosyltransferase: EHS13_07490, EHS13_08100, EHS13_28425, EHS13_28490.
- Digalactosyl-diacylglycerol => 1,2-Diacyl-3-beta-D-galactosyl-sn-glycerol. Digalactosyl-diacylglycerol + H2O <=> 1,2-Diacyl-3-beta-D-galactosyl-sn-glycerol + D-Galactose (R04470, EC 3.2.1.22). Catalysed by alpha-galactosidase: EHS13_06495, EHS13_21410, EHS13_25665; alpha-galactosidase: EHS13_02385, EHS13_03170, EHS13_04875, EHS13_04880, EHS13_07195, EHS13_09195, EHS13_12065, EHS13_14790, EHS13_17005, EHS13_21335, EHS13_22105, EHS13_23265, EHS13_24220, EHS13_28325, EHS13_30925, EHS13_33380, EHS13_35850.
- D-Glyceraldehyde <=> D-Glycerate. D-Glyceraldehyde + NAD+ + H2O <=> D-Glycerate + NADH + H+ (R01752, EC 1.2.1.3). Catalysed by aldehyde dehydrogenase (NAD+): EHS13_23685, EHS13_23695.
- D-Glycerate => 2-Phospho-D-glycerate. D-Glycerate + ATP <=> 2-Phospho-D-glycerate + ADP (R08572, EC 2.7.1.165). Catalysed by glycerate 2-kinase: EHS13_08185.
- Acyl-[acyl-carrier protein] => Acyl phosphate. Acyl-[acyl-carrier protein] + Orthophosphate <=> Acyl phosphate + Acyl-carrier protein (R12240, EC 2.3.1.274). Catalysed by phosphate acyltransferase: plsX (EHS13_15540).

[Compounds on the reference map, across all species]
UDP-glucose; Acyl-CoA; sn-Glycerol 3-phosphate; D-Glucose 1-phosphate; Glycerone phosphate; Glycerol; Fatty acid; Acyl-[acyl-carrier protein]; Glycerone; 3-Phospho-D-glycerate; D-Glycerate; Phosphatidate; Triacylglycerol; D-Glyceraldehyde; 2-Phospho-D-glycerate; 1,2-Diacyl-sn-glycerol; 1-Acyl-sn-glycerol 3-phosphate; 3-Hydroxypropanal; 1-Acylglycerol; Acyl phosphate; Propane-1,3-diol; 1,2-Diacyl-3-beta-D-galactosyl-sn-glycerol; 3-D-Glucosyl-1,2-diacylglycerol; 2-Acyl-3-O-(beta-D-galactosyl)-sn-glycerol; 1,2-Diacyl-3-[3-(alpha-D-N-acetylneuraminyl)-beta-D-galactosyl]-sn-glycerol; 3-beta-D-Galactosyl-sn-glycerol; Digalactosyl-diacylglycerol; Acyl1-monogalactosyl-diacylglycerol; Diglucosyldiacylglycerol; Glycerophosphoglycoglycerolipid; Lipoteichoic acid; 1,2-Diacyl-3-alpha-D-glucosyl-sn-glycerol; alpha-Kojibiosyldiacylglycerol; UDP-6-sulfoquinovose; Sulfoquinovosyldiacylglycerol; Glycerophosphoglycoglycerolipid; Lipoteichoic acid; 1,2-Diacyl-3-O-[beta-D-galactosyl-(1->6)-beta-D-galactosyl]-sn-glycerol

This pathway is Glycerolipid metabolism - Paenibacillus psychroresistens.
KEGG pathway ppsc00561
Class: Metabolism > Lipid metabolism

[Related pathways]
- Glycolysis / Gluconeogenesis; Fatty acid degradation; Glycerophospholipid metabolism
